D-alanine biosynthesis in Sneathiella chungangensis

Class: Amino-acid biosynthesis. Proteins placed by automatic annotation (unreviewed entries).

Sub-pathway: D-alanine from L-alanine
Step 1 of 1: alanine racemase (EC 5.1.1.1). Genes: alr (GQF03_03665, A0A845MCN1)
  L-alanine = D-alanine [RHEA:20249]
